A KEGG organism pathway
Organism: Rahnella victoriana (Prokaryotes > Bacteria > Enterobacteria > Rahnella)
Projected from a reference pathway through KEGG orthologs, so not all of it need apply to this organism.

Reaction sequence 1:
1) Acetyl-CoA + Oxaloacetate <=> Citrate. Citrate + CoA <=> Acetyl-CoA + H2O + Oxaloacetate (R00351, EC 2.3.3.1). Catalysed by citrate synthase: J9880_01445.
2) Citrate <=> Isocitrate. Citrate <=> cis-Aconitate + H2O (R01325, EC 4.2.1.3). Catalysed by aconitate hydratase 2 / 2-methylisocitrate dehydratase: acnB (J9880_04010); aconitate hydratase A / 2-methylisocitrate dehydratase: acnA (J9880_19990). Then: Isocitrate <=> cis-Aconitate + H2O (R01900, EC 4.2.1.3). Catalysed by aconitate hydratase 2 / 2-methylisocitrate dehydratase: acnB; aconitate hydratase A / 2-methylisocitrate dehydratase: acnA. Alternatively: Citrate <=> Isocitrate (R01324, EC 4.2.1.3). Catalysed by aconitate hydratase 2 / 2-methylisocitrate dehydratase: acnB; aconitate hydratase A / 2-methylisocitrate dehydratase: acnA.
3) Isocitrate => 2-Oxoglutarate. Isocitrate + NADP+ <=> Oxalosuccinate + NADPH + H+ (R01899, EC 1.1.1.42). Catalysed by isocitrate dehydrogenase: icd (J9880_00420). Then: Oxalosuccinate <=> 2-Oxoglutarate + CO2 (R00268, EC 1.1.1.42). Catalysed by isocitrate dehydrogenase: icd. Alternatively: Isocitrate + NADP+ <=> 2-Oxoglutarate + CO2 + NADPH + H+ (R00267, EC 1.1.1.42). Catalysed by isocitrate dehydrogenase: icd.
4) 2-Oxoglutarate + Enzyme N6-(lipoyl)lysine => [Dihydrolipoyllysine-residue succinyltransferase] S-succinyldihydrolipoyllysine. 2-Oxoglutarate + Thiamin diphosphate <=> 3-Carboxy-1-hydroxypropyl-ThPP + CO2 (R00621, EC 1.2.4.2). Catalysed by 2-oxoglutarate dehydrogenase E1 component: sucA (J9880_01420). Then: 3-Carboxy-1-hydroxypropyl-ThPP + Enzyme N6-(lipoyl)lysine <=> [Dihydrolipoyllysine-residue succinyltransferase] S-succinyldihydrolipoyllysine + Thiamin diphosphate (R03316, EC 1.2.4.2). Catalysed by 2-oxoglutarate dehydrogenase E1 component: sucA. Alternatively: 2-Oxoglutarate + Enzyme N6-(lipoyl)lysine <=> [Dihydrolipoyllysine-residue succinyltransferase] S-succinyldihydrolipoyllysine + CO2 (R01700, EC 1.2.4.2). Catalysed by 2-oxoglutarate dehydrogenase E1 component: sucA.
5) [Dihydrolipoyllysine-residue succinyltransferase] S-succinyldihydrolipoyllysine <=> Succinyl-CoA + Enzyme N6-(dihydrolipoyl)lysine. Succinyl-CoA + Enzyme N6-(dihydrolipoyl)lysine <=> CoA + [Dihydrolipoyllysine-residue succinyltransferase] S-succinyldihydrolipoyllysine (R02570, EC 2.3.1.61). Catalysed by 2-oxoglutarate dehydrogenase E2 component (dihydrolipoamide succinyltransferase): odhB (J9880_01415).
6) Enzyme N6-(dihydrolipoyl)lysine <=> Enzyme N6-(lipoyl)lysine. Enzyme N6-(dihydrolipoyl)lysine + NAD+ <=> Enzyme N6-(lipoyl)lysine + NADH + H+ (R07618, EC 1.8.1.4). Catalysed by dihydrolipoyl dehydrogenase: lpdA (J9880_04035).
7) Succinyl-CoA <=> Succinate. ATP + Succinate + CoA <=> ADP + Orthophosphate + Succinyl-CoA (R00405, EC 6.2.1.5). Catalysed by succinyl-CoA synthetase alpha subunit: sucD (J9880_01405); succinyl-CoA synthetase beta subunit: sucC (J9880_01410).
8) Succinate <=> Fumarate. Quinone + Succinate <=> Hydroquinone + Fumarate (R02164, EC 1.3.5.1). Catalysed by succinate dehydrogenase flavoprotein subunit: sdhA (J9880_01430); succinate dehydrogenase iron-sulfur subunit: J9880_01425; succinate dehydrogenase cytochrome b subunit: sdhC (J9880_01440); succinate dehydrogenase membrane anchor subunit: sdhD (J9880_01435); succinate dehydrogenase flavoprotein subunit: frdA (J9880_09830); succinate dehydrogenase iron-sulfur subunit: J9880_09825; succinate dehydrogenase subunit C: frdC (J9880_09820); succinate dehydrogenase subunit D: frdD (J9880_09815).
9) Fumarate <=> (S)-Malate. (S)-Malate <=> Fumarate + H2O (R01082, EC 4.2.1.2). Catalysed by fumarate hydratase, class I: J9880_21845; fumarate hydratase, class II: fumC (J9880_18300); fumarate hydratase E: J9880_07930.
10) (S)-Malate => Oxaloacetate. (S)-Malate + NAD+ <=> Oxaloacetate + NADH + H+ (R00342, EC 1.1.1.37). Catalysed by malate dehydrogenase: mdh (J9880_10090). Alternatively: (S)-Malate + Quinone <=> Oxaloacetate + Hydroquinone (R00361, EC 1.1.5.4). Catalysed by malate dehydrogenase (quinone): J9880_08445, mqo (J9880_08455).

Reaction sequence 2:
1) Pyruvate + Thiamin diphosphate => 2-(alpha-Hydroxyethyl)thiamine diphosphate. Pyruvate + Thiamin diphosphate <=> 2-(alpha-Hydroxyethyl)thiamine diphosphate + CO2 (R00014, EC 1.2.4.1). Catalysed by pyruvate dehydrogenase E1 component: aceE (J9880_04045).
2) 2-(alpha-Hydroxyethyl)thiamine diphosphate + Enzyme N6-(lipoyl)lysine <=> [Dihydrolipoyllysine-residue acetyltransferase] S-acetyldihydrolipoyllysine + Thiamin diphosphate (R03270, EC 1.2.4.1). Catalysed by pyruvate dehydrogenase E1 component: aceE.
3) [Dihydrolipoyllysine-residue acetyltransferase] S-acetyldihydrolipoyllysine <=> Acetyl-CoA + Enzyme N6-(dihydrolipoyl)lysine. Acetyl-CoA + Enzyme N6-(dihydrolipoyl)lysine <=> CoA + [Dihydrolipoyllysine-residue acetyltransferase] S-acetyldihydrolipoyllysine (R02569, EC 2.3.1.12). Catalysed by pyruvate dehydrogenase E2 component (dihydrolipoyllysine-residue acetyltransferase): aceF (J9880_04040).
Alternative to steps 1-3: Pyruvate => Acetyl-CoA. Pyruvate + CoA + NAD+ <=> Acetyl-CoA + CO2 + NADH + H+ (R00209, EC 1.2.1.104). Catalysed by pyruvate dehydrogenase E1 component: aceE; dihydrolipoyl dehydrogenase: lpdA; pyruvate dehydrogenase E2 component (dihydrolipoyllysine-residue acetyltransferase): aceF. Alternatively: 2 Reduced ferredoxin + Acetyl-CoA + CO2 + 2 H+ <=> 2 Oxidized ferredoxin + Pyruvate + CoA (R01196, EC 1.2.7.1). Catalysed by pyruvate-ferredoxin/flavodoxin oxidoreductase: nifJ (J9880_19075). Alternatively: Pyruvate + CoA + Oxidized flavodoxin <=> Acetyl-CoA + CO2 + Reduced flavodoxin (R10866, EC 1.2.8.1). Catalysed by pyruvate-ferredoxin/flavodoxin oxidoreductase: nifJ.
4) Enzyme N6-(dihydrolipoyl)lysine <=> Enzyme N6-(lipoyl)lysine. Reaction R07618 (lpdA), as in step 6 of reaction sequence 1.

Further reactions:
Oxaloacetate => Phosphoenolpyruvate. ATP + Oxaloacetate <=> ADP + Phosphoenolpyruvate + CO2 (R00341, EC 4.1.1.49). Catalysed by phosphoenolpyruvate carboxykinase (ATP): pckA (J9880_09035).

Compounds on the reference map, across all species:
Pyruvate; Acetyl-CoA; 2-Oxoglutarate; Oxaloacetate; Succinate; Thiamin diphosphate; Phosphoenolpyruvate; Succinyl-CoA; Fumarate; (S)-Malate; Citrate; Isocitrate; cis-Aconitate; 2-(alpha-Hydroxyethyl)thiamine diphosphate; Oxalosuccinate; 3-Carboxy-1-hydroxypropyl-ThPP; Enzyme N6-(lipoyl)lysine; Enzyme N6-(dihydrolipoyl)lysine; [Dihydrolipoyllysine-residue succinyltransferase] S-succinyldihydrolipoyllysine; [Dihydrolipoyllysine-residue acetyltransferase] S-acetyldihydrolipoyllysine

This pathway is Citrate cycle (TCA cycle) - Rahnella victoriana.
KEGG pathway rvc00020
Class: Metabolism > Carbohydrate metabolism

The citrate cycle (TCA cycle, Krebs cycle) is an important aerobic pathway for the final steps of the oxidation of carbohydrates and fatty acids. The cycle starts with acetyl-CoA, the activated form of acetate, derived from glycolysis and pyruvate oxidation for carbohydrates and from beta oxidation of fatty acids. The two-carbon acetyl group in acetyl-CoA is transferred to the four-carbon compound of oxaloacetate to form the six-carbon compound of citrate. In a series of reactions two carbons in citrate are oxidized to CO2 and the reaction pathway supplies NADH for use in the oxidative phosphorylation and other metabolic processes. The pathway also supplies important precursor metabolites including 2-oxoglutarate. At the end of the cycle the remaining four-carbon part is transformed back to oxaloacetate. According to the genome sequence data, many organisms seem to lack genes for the full cycle, but contain genes for specific segments.

Modules complete in this genome:
Citrate cycle, first carbon oxidation, oxaloacetate => 2-oxoglutarate (M00010)
Citrate cycle, second carbon oxidation, 2-oxoglutarate => oxaloacetate (M00011)
Gluconeogenesis, oxaloacetate => fructose-6P (M00003)
Citrate cycle (TCA cycle, Krebs cycle) (M00009)
Pyruvate oxidation, pyruvate => acetyl-CoA (M00307)

Related pathways:
Glycolysis / Gluconeogenesis; Ascorbate and aldarate metabolism; Fatty acid biosynthesis; Fatty acid degradation; Oxidative phosphorylation; Arginine biosynthesis; Alanine, aspartate and glutamate metabolism; Valine, leucine and isoleucine degradation; Tyrosine metabolism; D-Amino acid metabolism; Glyoxylate and dicarboxylate metabolism
